Phosphonate and phosphinate metabolism in Toxoplasma gondii ME49
Subsystem of Path2Models BMID000000140399, a genome-scale metabolic model of Toxoplasma gondii ME49. It holds 2 reactions and 3 genes.
The model assigns no subsystems; reactions are grouped by the KEGG pathway of their KEGG reaction, so a group may be only a fragment of its pathway. Arrows are two-way because the pipeline did not curate directions.

1. CMP-2-aminoethylphosphonate:1,2-diacylglycerol ethanolaminephosphotransferase, EC 2.7.8.1
   H(+) + CMP + Diacylglyceryl-2-aminoethylphosphonate <-> 1,2-diacyl-sn-glycerol + CMP-2-aminoethylphosphonate  (intracellular)
   Genes: TGME49_257510 [TGME49_057510] or TGME49_261760 [TGME49_061760]
   KEGG R04920

2. CTP:ethanolamine-phosphate cytidylyltransferase, EC 2.7.7.14
   H(+) + diphosphate(3-) + CMP-2-aminoethylphosphonate <-> (2-aminoethyl)phosphonic acid zwitterion + CTP(3-)  (intracellular)
   Genes: TGME49_310280 [TGME49_110280]
   KEGG R04247